Organism: Mycobacterium angelicum. Proteins placed by automatic annotation (unreviewed entries).

Sub-pathway: GDP-L-fucose from GDP-alpha-D-mannose
Step 2 of 2: GDP-L-fucose synthase (EC 1.1.1.271). Genes: fcl (BST12_21900, A0A1W9ZHG6)
  GDP-beta-L-fucose + NADP(+) = GDP-4-dehydro-alpha-D-rhamnose + NADPH + H(+) [RHEA:18885]

Pathway: GDP-L-fucose biosynthesis via de novo pathway (nucleotide-sugar biosynthesis) in Mycobacterium angelicum.
